Murein Biosynthesis in Thiohalomonas denitrificans HLD2
Subsystem of EMBL GEMs Thiohalomonas denitrificans HLD2, a genome-scale metabolic model of Thiohalomonas denitrificans HLD2. It holds 11 reactions and 6 genes.
The model file names no subsystems; reactions are grouped by the subsystem or pathway that their identifiers have in BiGG, VMH, KEGG or MetaCyc, so a group may be only a fragment of its pathway.

1. Murein D,D-carboxypeptidase (murein5p3p) (periplasm), EC 3.4.16.4
   H2O + Two linked disacharide pentapeptide and tripeptide murein units (uncrosslinked, middle of chain) => D-Alanine + Two linked disacharide tetrapeptide and tripeptide murein units (uncrosslinked, middle of chain)  (periplasm)
   Genes: WP_092995055.1

2. Murein polymerizing transglycosylase
   2 Undecaprenyl-diphospho-N-acetylmuramoyl-(N-acetylglucosamine)-L-ala-D-glu-meso-2,6-diaminopimeloyl-D-ala-D-ala [cytosol] => 2 H+ [cytosol] + 2 Undecaprenyl diphosphate [cytosol] + Two linked disacharide pentapeptide murein units (uncrosslinked, middle of chain) [periplasm]
   Genes: WP_092992991.1 or WP_092998639.1 or (WP_092992991.1 and WP_092993198.1) or (WP_092993198.1 and WP_092998639.1)

3. Murein crosslinking transpeptidase 1A:(A2pm->D-ala) (periplasm)
   Two linked disacharide pentapeptide murein units (uncrosslinked, middle of chain) => D-Alanine + Two disacharide linked murein units, pentapeptide crosslinked tetrapeptide (A2pm->D-ala) (middle of chain)  (periplasm)
   Genes: WP_092992092.1 or WP_092992991.1 or WP_092995046.1 or WP_092998639.1

4. Murein D,D-carboxypeptidase (murein5px4p) (periplasm), EC 3.4.16.4
   H2O + Two disacharide linked murein units, pentapeptide crosslinked tetrapeptide (A2pm->D-ala) (middle of chain) => D-Alanine + Two disacharide linked murein units, tetrapeptide corsslinked tetrapeptide (A2pm->D-ala) (middle of chain)  (periplasm)
   Genes: WP_092995055.1

5. Murein crosslinking transpeptidase 1B:(A2pm->A2pm) (periplasm)
   Two linked disacharide pentapeptide murein units (uncrosslinked, middle of chain) => D-Alanyl-D-alanine + Two disacharide linked murein units, pentapeptide corsslinked tripeptide (A2pm->A2pm) (middle of chain)  (periplasm)
   Genes: WP_092992991.1 or WP_092998639.1

6. Murein L,D-carboxypeptidase (murein5px3p) (periplasm), EC 3.4.17.13
   H2O + Two disacharide linked murein units, pentapeptide corsslinked tripeptide (A2pm->A2pm) (middle of chain) => D-Alanyl-D-alanine + Two disacharide linked murein units, tripeptide crosslinked tripeptide (A2pm->A2pm) (middle of chain)  (periplasm)

7. Murein D,D-carboxypeptidase (murein5p5p) (periplasm), EC 3.4.16.4
   H2O + Two linked disacharide pentapeptide murein units (uncrosslinked, middle of chain) => D-Alanine + Two linked disacharide pentapeptide and tetrapeptide murein units (uncrosslinked, middle of chain)  (periplasm)
   Genes: WP_092995055.1

8. Murein D,D-carboxypeptidase (murein5p4p) (periplasm), EC 3.4.16.4
   H2O + Two linked disacharide pentapeptide and tetrapeptide murein units (uncrosslinked, middle of chain) => D-Alanine + Two linked disacharide tetrapeptide murein units (uncrosslinked, middle of chain)  (periplasm)
   Genes: WP_092995055.1

9. Murein polymerizing transglycosylase 2 (three linked units)
   Undecaprenyl-diphospho-N-acetylmuramoyl-(N-acetylglucosamine)-L-ala-D-glu-meso-2,6-diaminopimeloyl-D-ala-D-ala [cytosol] + Two linked disacharide pentapeptide murein units (uncrosslinked, middle of chain) [periplasm] => H+ [cytosol] + Undecaprenyl diphosphate [cytosol] + Three linked disacharide pentapeptide murein units (uncrosslinked, middle of chain) [periplasm]
   Genes: WP_092992991.1 or WP_092998639.1 or (WP_092992991.1 and WP_092993198.1) or (WP_092993198.1 and WP_092998639.1)

10. Murein crosslinking transpeptidase 1A:(A2pm->D-ala) (periplasm)
   Three linked disacharide pentapeptide murein units (uncrosslinked, middle of chain) => 2 D-Alanine + Three disacharide linked murein units (pentapeptide crosslinked tetrapeptide (A2pm->D-ala) tetrapeptide corsslinked tetrapeptide (A2pm->D-ala)) (middle of chain)  (periplasm)
   Genes: WP_092992092.1 or WP_092992991.1 or WP_092995046.1 or WP_092998639.1

11. Murein D,D-carboxypeptidase (murein5px4px4p) (periplasm), EC 3.4.16.4
   H2O + Three disacharide linked murein units (pentapeptide crosslinked tetrapeptide (A2pm->D-ala) tetrapeptide corsslinked tetrapeptide (A2pm->D-ala)) (middle of chain) => D-Alanine + Three disacharide linked murein units (tetrapeptide crosslinked tetrapeptide (A2pm->D-ala) & tetrapeptide corsslinked tetrapeptide (A2pm->D-ala)) (middle of chain)  (periplasm)
   Genes: WP_092995055.1

Genes: WP_092992092.1, WP_092992991.1, WP_092995046.1, WP_092998639.1, WP_092995055.1, WP_092993198.1